Riboflavin biosynthesis in Ruficoccus amylovorans

Class: Cofactor biosynthesis. Proteins placed by automatic annotation (unreviewed entries).

Sub-pathway: 2-hydroxy-3-oxobutyl phosphate from D-ribulose 5-phosphate
Step 1 of 1: 3,4-dihydroxy-2-butanone-4-phosphate synthase (EC 4.1.99.12). Genes: ribB (H5P28_19455, A0A842HJ50)
  D-ribulose 5-phosphate = (2S)-2-hydroxy-3-oxobutyl phosphate + formate + H(+) [RHEA:18457]

Sub-pathway: 5-amino-6-(D-ribitylamino)uracil from GTP
Step 2 of 4: diaminohydroxyphosphoribosylaminopyrimidine deaminase (EC 3.5.4.26); 5-amino-6-(5-phosphoribosylamino)uracil reductase (EC 1.1.1.193). Genes: ribD (H5P28_10040, A0A842HEC6)
  2,5-diamino-6-hydroxy-4-(5-phosphoribosylamino)-pyrimidine + H2O + H(+) = 5-amino-6-(5-phospho-D-ribosylamino)uracil + NH4(+) [RHEA:21868]
  5-amino-6-(5-phospho-D-ribitylamino)uracil + NADP(+) = 5-amino-6-(5-phospho-D-ribosylamino)uracil + NADPH + H(+) [RHEA:17845]

Sub-pathway: riboflavin from 2-hydroxy-3-oxobutyl phosphate and 5-amino-6-(D-ribitylamino)uracil
Step 1 of 2: 6,7-dimethyl-8-ribityllumazine synthase (EC 2.5.1.78). Genes: ribH (H5P28_19460, A0A842HIW4)
  (2S)-2-hydroxy-3-oxobutyl phosphate + 5-amino-6-(D-ribitylamino)uracil = 6,7-dimethyl-8-(1-D-ribityl)lumazine + phosphate + 2 H2O + H(+) [RHEA:26152]
